Pathway: Vitamin B6 metabolism - Malus sylvestris (European crab apple)
KEGG pathway msyl00750
Organism: Malus sylvestris (European crab apple) (Eukaryotes > Plants > Eudicots > Rose family)
The steps and any description are KEGG's general ones. This genome's genes are matched to them by orthology.
Class: Metabolism > Metabolism of cofactors and vitamins

[Reactions]
  2-Oxo-3-hydroxy-4-phosphobutanoate <=> O-Phospho-4-hydroxy-L-threonine. O-Phospho-4-hydroxy-L-threonine + 2-Oxoglutarate <=> 2-Oxo-3-hydroxy-4-phosphobutanoate + L-Glutamate (R05085, EC 2.6.1.52). Catalysed by phosphoserine aminotransferase: 126581989, 126602355.
  Pyridoxine phosphate => Pyridoxal phosphate. Pyridoxine phosphate + Oxygen <=> Hydrogen peroxide + Pyridoxal phosphate (R00278, EC 1.4.3.5). Catalysed by pyridoxamine 5'-phosphate oxidase: 126621912.
  D-Ribose 5-phosphate + D-Glyceraldehyde 3-phosphate + L-Glutamine => Pyridoxal phosphate. D-Ribose 5-phosphate + D-Glyceraldehyde 3-phosphate + L-Glutamine <=> Pyridoxal phosphate + L-Glutamate + 3 H2O + Orthophosphate (R10089, EC 4.3.3.6). Catalysed by pyridoxal 5'-phosphate synthase pdxS subunit: 126583214, LOC126589014 (126589014), LOC126593582 (126593582), LOC126611347 (126611347), RSR4 (126619810); pyridoxal 5'-phosphate synthase pdxT subunit: 126589608, 126615898, 126616959.
  O-Phospho-4-hydroxy-L-threonine => 4-Hydroxy-L-threonine. O-Phospho-4-hydroxy-L-threonine + H2O <=> 4-Hydroxy-L-threonine + Orthophosphate (R05086, EC 4.2.3.1). Catalysed by threonine synthase: 126606346.
  Pyridoxine <=> Pyridoxal. Pyridoxine + NADP+ <=> Pyridoxal + NADPH + H+ (R01708, EC 1.1.1.65). Catalysed by pyridoxine 4-dehydrogenase: PLR1 (126629253).
  Pyridoxal => Pyridoxal phosphate. ATP + Pyridoxal <=> ADP + Pyridoxal phosphate (R00174, EC 2.7.1.35). Catalysed by pyridoxine kinase: SOS4 (126594551).
  Pyridoxine <=> Pyridoxal. Pyridoxine + Oxygen <=> Pyridoxal + Hydrogen peroxide (R01711, EC 1.4.3.5). Catalysed by pyridoxamine 5'-phosphate oxidase: 126621912.
  Pyridoxine => Pyridoxine phosphate. ATP + Pyridoxine <=> ADP + Pyridoxine phosphate (R01909, EC 2.7.1.35). Catalysed by pyridoxine kinase: SOS4.
  Pyridoxamine phosphate => Pyridoxal phosphate. Pyridoxamine phosphate + H2O + Oxygen <=> Pyridoxal phosphate + Ammonia + Hydrogen peroxide (R00277, EC 1.4.3.5). Catalysed by pyridoxamine 5'-phosphate oxidase: 126621912.
  Pyridoxamine <=> Pyridoxal. Pyridoxamine + H2O + Oxygen <=> Pyridoxal + Ammonia + Hydrogen peroxide (R01710, EC 1.4.3.5). Catalysed by pyridoxamine 5'-phosphate oxidase: 126621912.
  Pyridoxamine => Pyridoxamine phosphate. ATP + Pyridoxamine <=> ADP + Pyridoxamine phosphate (R02493, EC 2.7.1.35). Catalysed by pyridoxine kinase: SOS4.

[Modules complete in this genome]
  Pyridoxal phosphate biosynthesis, R5P + glyceraldehyde-3P + glutamine => pyridoxal-P (M00916)
